Propanoate degradation in Beutenbergia cavernae DSM 12333

Class: Organic acid metabolism. Proteins placed by automatic annotation (unreviewed entries).

Member: aconitate hydratase (EC 4.2.1.3). Genes: Bcav_1946 (C5C5L0)
  citrate = D-threo-isocitrate [RHEA:10336]
Member: methylisocitrate lyase (EC 4.1.3.30). Genes: Bcav_0568 (C5BXT7)
  (2S,3R)-3-hydroxybutane-1,2,3-tricarboxylate = pyruvate + succinate [RHEA:16809]
Member: 3-isopropylmalate dehydratase (EC 4.2.1.33). Genes: leuC (Bcav_1573, C5C3D0)
  (2R,3S)-3-isopropylmalate = (2S)-2-isopropylmalate [RHEA:32287]
